Organism: Chloracidobacterium thermophilum B, genome GCF_000226295.1 (Acidobacteriota); 7 of 8 orthologous groups of one pathway present.

- Zwf, Glucose-6-phosphate dehydrogenase (COG0364; EC 1.1.1.49): CABTHER_RS06370 (WP_014099787.1, 510 aa)
- Pgl, 6-phosphogluconolactonase (COG0363; EC 3.1.1.31): CABTHER_RS06380 (WP_014099789.1, 254 aa)
- Gnd, 6-phosphogluconate dehydrogenase (COG0362; EC 1.1.1.44): CABTHER_RS06365 (WP_014099786.1, 477 aa)
- Rpe, Ribulose-5-phosphate 3-epimerase (COG0036; EC 5.1.3.1): CABTHER_RS06980 (WP_014099907.1, 239 aa)
- RpiB, Ribose 5-phosphate isomerase B (COG0698; EC 5.3.1.6): CABTHER_RS05865 (WP_014099685.1, 150 aa)
- TktA, Transketolase (COG0021; EC 2.2.1.1): CABTHER_RS06355 (WP_014099784.1, 674 aa)
- TalB, Transaldolase (COG0176; EC 2.2.1.2): CABTHER_RS06360 (WP_014099785.1, 944 aa)
Not found in this genome: RpiA (COG0120)

Pathway or system: Pentose phosphate pathway.
